CDP-diacylglycerol biosynthesis in Oceanites oceanicus

Class: Phospholipid metabolism. Proteins placed by automatic annotation (unreviewed entries).

Sub-pathway: CDP-diacylglycerol from sn-glycerol 3-phosphate
Step 3 of 3: phosphatidate cytidylyltransferase (EC 2.7.7.41). Genes: Cds1 (OCEOCE_R09985, A0A7K8U4A0)
  a 1,2-diacyl-sn-glycero-3-phosphate + CTP + H(+) = a CDP-1,2-diacyl-sn-glycerol + diphosphate [RHEA:16229]
  1,2-di-(5Z,8Z,11Z,14Z)-eicosatetraenoyl-sn-glycero-3-phosphate + CTP + H(+) = 1,2-di-(5Z,8Z,11Z,14Z-eicosatetraenoyl)-sn-glycero-3-cytidine-5'-diphosphate + diphosphate [RHEA:45656]
  1-octadecanoyl-2-(4Z,7Z,10Z,13Z,16Z,19Z-docosahexaenoyl)-sn-glycero-3-phosphate + CTP + H(+) = 1-octadecanoyl-2-(4Z,7Z,10Z,13Z,16Z,19Z-docosahexaenoyl)-sn-glycero-3-cytidine-5'-diphosphate + diphosphate [RHEA:45668]
  1,2-di-(9Z-octadecenoyl)-sn-glycero-3-phosphate + CTP + H(+) = 1,2-di-(9Z-octadecenoyl)-sn-glycero-3-cytidine-5'-diphosphate + diphosphate [RHEA:45676]
  1-hexadecanoyl-2-(5Z,8Z,11Z,14Z-eicosatetraenoyl)-sn-glycero-3-phosphate + CTP + H(+) = 1-hexadecanoyl-2-(5Z,8Z,11Z,14Z-eicosatetraenoyl)-sn-glycero-3-cytidine-5'-diphosphate + diphosphate [RHEA:45652]
  1-octadecanoyl-2-(5Z,8Z,11Z,14Z-eicosatetraenoyl)-sn-glycero-3-phosphate + CTP + H(+) = 1-octadecanoyl-2-(5Z,8Z,11Z,14Z-eicosatetraenoyl)-sn-glycero-3-cytidine-5'-diphosphate + diphosphate [RHEA:45648]
  1-octadecanoyl-2-(9Z,12Z-octadecadienoyl)-sn-glycero-3-phosphate + CTP + H(+) = 1-octadecanoyl-2-(9Z,12Z-octadecadienoyl)-sn-glycero-3-cytidine-5'-diphosphate + diphosphate [RHEA:45660]
  1,2-di-(9Z,12Z-octadecadienoyl)-sn-glycero-3-phosphate + CTP + H(+) = 1,2-di-(9Z,12Z-octadecadienoyl)-sn-glycero-3-cytidine-5'-diphosphate + diphosphate [RHEA:45672]
  1-octadecanoyl-2-(9Z-octadecenoyl)-sn-glycero-3-phosphate + CTP + H(+) = 1-octadecanoyl-2-(9Z-octadecenoyl)-sn-glycero-3-cytidine-5'-diphosphate + diphosphate [RHEA:45664]
Step 3 of 3: phosphatidate cytidylyltransferase (EC 2.7.7.41). Genes: Cds2 (OCEOCE_R08435, A0A7K8U9L8)
  a 1,2-diacyl-sn-glycero-3-phosphate + CTP + H(+) = a CDP-1,2-diacyl-sn-glycerol + diphosphate [RHEA:16229]
  1,2-di-(9Z-octadecenoyl)-sn-glycero-3-phosphate + CTP + H(+) = 1,2-di-(9Z-octadecenoyl)-sn-glycero-3-cytidine-5'-diphosphate + diphosphate [RHEA:45676]
  1-hexadecanoyl-2-(5Z,8Z,11Z,14Z-eicosatetraenoyl)-sn-glycero-3-phosphate + CTP + H(+) = 1-hexadecanoyl-2-(5Z,8Z,11Z,14Z-eicosatetraenoyl)-sn-glycero-3-cytidine-5'-diphosphate + diphosphate [RHEA:45652]
  1-octadecanoyl-2-(9Z,12Z-octadecadienoyl)-sn-glycero-3-phosphate + CTP + H(+) = 1-octadecanoyl-2-(9Z,12Z-octadecadienoyl)-sn-glycero-3-cytidine-5'-diphosphate + diphosphate [RHEA:45660]
  1-octadecanoyl-2-(5Z,8Z,11Z,14Z-eicosatetraenoyl)-sn-glycero-3-phosphate + CTP + H(+) = 1-octadecanoyl-2-(5Z,8Z,11Z,14Z-eicosatetraenoyl)-sn-glycero-3-cytidine-5'-diphosphate + diphosphate [RHEA:45648]
  1,2-di-(9Z,12Z-octadecadienoyl)-sn-glycero-3-phosphate + CTP + H(+) = 1,2-di-(9Z,12Z-octadecadienoyl)-sn-glycero-3-cytidine-5'-diphosphate + diphosphate [RHEA:45672]
  1-octadecanoyl-2-(9Z-octadecenoyl)-sn-glycero-3-phosphate + CTP + H(+) = 1-octadecanoyl-2-(9Z-octadecenoyl)-sn-glycero-3-cytidine-5'-diphosphate + diphosphate [RHEA:45664]
  1-octadecanoyl-2-(4Z,7Z,10Z,13Z,16Z,19Z-docosahexaenoyl)-sn-glycero-3-phosphate + CTP + H(+) = 1-octadecanoyl-2-(4Z,7Z,10Z,13Z,16Z,19Z-docosahexaenoyl)-sn-glycero-3-cytidine-5'-diphosphate + diphosphate [RHEA:45668]
  1,2-di-(5Z,8Z,11Z,14Z)-eicosatetraenoyl-sn-glycero-3-phosphate + CTP + H(+) = 1,2-di-(5Z,8Z,11Z,14Z-eicosatetraenoyl)-sn-glycero-3-cytidine-5'-diphosphate + diphosphate [RHEA:45656]

Not placed at a step:
Other members. Genes: Tamm41 (OCEOCE_R10241, A0A7K8UDA5)
